Lipoprotein biosynthesis (diacylglyceryl transfer) in Putridiphycobacter roseus

Class: Protein modification. Proteins placed by automatic annotation (unreviewed entries).

Member: phosphatidylglycerol--prolipoprotein diacylglyceryl transferase (EC 2.5.1.145). Genes: lgt (DNU06_07745, A0A2W1NF32)
  L-cysteinyl-[prolipoprotein] + a 1,2-diacyl-sn-glycero-3-phospho-(1'-sn-glycerol) = an S-1,2-diacyl-sn-glyceryl-L-cysteinyl-[prolipoprotein] + sn-glycerol 1-phosphate + H(+) [RHEA:56712]
